Gut microbiome atlas model msp_0413: Butanoate metabolism
Organism: unclassified Phascolarctobacterium (metagenomic species pangenome msp_0413)
9 reactions.
The model file names no subsystems; reactions are grouped by the subsystem or pathway that their identifiers have in BiGG, VMH, KEGG or MetaCyc, so a group may be only a fragment of its pathway.

1. butyraldehyde:NAD+ oxidoreductase (CoA-acetylating) (rxn00869), EC 1.2.1.10, 1.2.1.57
   NAD + CoA + Butanal -> NADH + H+ + Butyryl-CoA  (cytosol)

2. Butanoyl-CoA:acetate CoA-transferase (rxn00875), EC 2.8.3.8
   Acetate + Butyryl-CoA -> Acetyl-CoA + Butyrate  (cytosol)

3. (E)-Glutaconate CoA-transferase (rxn02810), EC 2.8.3.12
   Acetyl-CoA + 2-Hydroxyglutarate <-> Acetate + 2-Hydroxyglutaryl-CoA  (cytosol)

4. rxn02768, EC 4.2.1.-
   H2O + Glutaconyl-1-CoA <-> 2-Hydroxyglutaryl-CoA  (cytosol)

5. Acetoin:NAD+ oxidoreductase (rxn01685), EC 1.1.1.5, 1.1.1.4
   NADH + H+ + DTYL -> NAD + ACTN  (cytosol)

6. (S,S)-Butane-2,3-diol:NAD+ oxidoreductase (rxn01686), EC 1.1.1.76
   NADH + H+ + ACTN -> NAD + (S,S)-2,3-Butanediol  (cytosol)

7. rxn02527, EC 1.1.1.-
   NADH + H+ + Butanal -> NAD + n-Butanol  (cytosol)

8. rxn02528, EC 1.1.1.-
   NADPH + H+ + Butanal <-> NADP + n-Butanol  (cytosol)

9. 3-Butyn-1-al:NAD+ oxidoreductase (rxn03468), EC 1.2.1.3
   H2O + NAD + 3-Butyn-1-al -> NADH + 2 H+ + 3-Butynoate  (cytosol)